Exchange with the medium in the metabolic network seed_Seed206672_1 of Bifidobacterium longum (strain NCC 2705)

- (EX_cpd00067_e): H(+) [extracellular region] <=> H(+) [model boundary]
- (EX_cpd01171_e): galactitol [extracellular region] <=> galactitol [model boundary]
- (EX_cpd00100_e): glycerol [extracellular region] <=> glycerol [model boundary]
- (EX_cpd00322_e): L-isoleucine [extracellular region] <=> L-isoleucine [model boundary]
- (EX_cpd00205_e): K(+) [extracellular region] <=> K(+) [model boundary]
- (EX_cpd00637_e): D-methionine [extracellular region] <=> D-methionine [model boundary]
- (EX_cpd00060_e): L-methionine [extracellular region] <=> L-methionine [model boundary]
- (EX_cpd00254_e): Mg(2+) [extracellular region] <=> Mg(2+) [model boundary]
- (EX_cpd00030_e): Mn(2+) [extracellular region] <=> Mn(2+) [model boundary]
- glutaconyl-CoA decarboxylase (EX_cpd00971_e): Na(+) [extracellular region] <=> Na(+) [model boundary]. EC 7.2.4.5
- (EX_cpd00007_e): O2 [extracellular region] <=> O2 [model boundary]
- (EX_cpd00066_e): L-phenylalanine [extracellular region] <=> L-phenylalanine [model boundary]
- (EX_cpd00220_e): riboflavin [extracellular region] <=> riboflavin [model boundary]
- (EX_cpd00588_e): D-sorbitol [extracellular region] <=> D-sorbitol [model boundary]
- (EX_cpd00048_e): sulfate [extracellular region] <=> sulfate [model boundary]
- (EX_cpd00156_e): L-valine [extracellular region] <=> L-valine [model boundary]
- (EX_cpd00309_e): xanthine [extracellular region] <=> xanthine [model boundary]
- (EX_cpd00034_e): Zn(2+) [extracellular region] <=> Zn(2+) [model boundary]
- (EX_cpd00224_e): L-arabinose [extracellular region] <=> L-arabinose [model boundary]
- (BIOMASS_EXT/EX_cpd11416_c): biomass [cytoplasm] <=> biomass [model boundary]
- (EX_cpd11582_e): Ala L Thr L [extracellular region] <=> Ala L Thr L [model boundary]
- (EX_cpd11586_e): Ala L glu L [extracellular region] <=> Ala L glu L [model boundary]
- (EX_cpd11583_e): L-alanyl-L-leucine [extracellular region] <=> L-alanyl-L-leucine [model boundary]
- (EX_cpd11581_e): Gly asn L [extracellular region] <=> Gly asn L [model boundary]
- (EX_cpd11592_e): Gly glu L [extracellular region] <=> Gly glu L [model boundary]
- (EX_cpd11588_e): Gly pro L [extracellular region] <=> Gly pro L [model boundary]
- (EX_cpd11590_e): Met L ala L [extracellular region] <=> Met L ala L [model boundary]
- (EX_cpd11576_e): L methionine R oxide [extracellular region] <=> L methionine R oxide [model boundary]
- (EX_cpd00138_e): D-mannose [extracellular region] <=> D-mannose [model boundary]
- (EX_cpd01914_e): L-methionine S-oxide [extracellular region] <=> L-methionine S-oxide [model boundary]
- (EX_cpd00314_e): D-mannitol [extracellular region] <=> D-mannitol [model boundary]
- (EX_cpd00009_e): phosphate [extracellular region] <=> phosphate [model boundary]
- (EX_cpd00129_e): L-proline [extracellular region] <=> L-proline [model boundary]
- (EX_cpd00076_e): sucrose [extracellular region] <=> sucrose [model boundary]
- (EX_cpd00073_e): urea [extracellular region] <=> urea [model boundary]
- (EX_cpd00305_e): thiamine [extracellular region] <=> thiamine [model boundary]
- (EX_cpd00082_e): D-fructose [extracellular region] <=> D-fructose [model boundary]
- (EX_cpd00794_e): alpha,alpha-trehalose [extracellular region] <=> alpha,alpha-trehalose [model boundary]
- (EX_cpd00492_e): N-acetyl-D-mannosamine [extracellular region] <=> N-acetyl-D-mannosamine [model boundary]
- (EX_cpd00226_e): hypoxanthine [extracellular region] <=> hypoxanthine [model boundary]
- (EX_cpd00276_e): beta-D-glucosamine [extracellular region] <=> beta-D-glucosamine [model boundary]
- (EX_cpd00122_e): N-acetyl-D-glucosamine [extracellular region] <=> N-acetyl-D-glucosamine [model boundary]
- (EX_cpd00069_e): L-tyrosine [extracellular region] <=> L-tyrosine [model boundary]
- (EX_cpd00065_e): L-tryptophan [extracellular region] <=> L-tryptophan [model boundary]
- (EX_cpd00107_e): L-leucine [extracellular region] <=> L-leucine [model boundary]
- (EX_cpd00179_e): D-maltose [extracellular region] <=> D-maltose [model boundary]
- (EX_cpd00027_e): D-glucose [extracellular region] <=> D-glucose [model boundary]
- (EX_cpd11589_e): glycyl-L-aspartate [extracellular region] <=> glycyl-L-aspartate [model boundary]
- (EX_cpd11580_e): glycyl-L-glutamine [extracellular region] <=> glycyl-L-glutamine [model boundary]
- (EX_cpd11591_e): glycyl-L-methionine [extracellular region] <=> glycyl-L-methionine [model boundary]
- (EX_cpd00104_e): biotin [extracellular region] <=> biotin [model boundary]
- (EX_cpd00063_e): Ca(2+) [extracellular region] <=> Ca(2+) [model boundary]. EC 3.6.3.8
- (EX_cpd01012_e): Cd(2+) [extracellular region] <=> Cd(2+) [model boundary]
- (EX_cpd01017_e): L-cysteinylglycine [extracellular region] <=> L-cysteinylglycine [model boundary]
- (EX_cpd00099_e): chloride [extracellular region] <=> chloride [model boundary]
- (EX_cpd00011_e): CO2 [extracellular region] <=> CO2 [model boundary]
- (EX_cpd00149_e): Co(2+) [extracellular region] <=> Co(2+) [model boundary]
- (EX_cpd00058_e): Cu(2+) [extracellular region] <=> Cu(2+) [model boundary]
- (EX_cpd00001_e): H2O [extracellular region] <=> H2O [model boundary]
- (EX_cpd01080_e): octadecanoate [extracellular region] <=> octadecanoate [model boundary]
- (EX_cpd10515_e): Fe(2+) [extracellular region] <=> Fe(2+) [model boundary]
- (EX_cpd10516_e): Fe(3+) [extracellular region] <=> Fe(3+) [model boundary]
- (EX_cpd11585_e): L-alanylglycine [extracellular region] <=> L-alanylglycine [model boundary]
- (EX_cpd11593_e): L-alanyl-L-aspartate [extracellular region] <=> L-alanyl-L-aspartate [model boundary]
- (EX_cpd15605_e): Gly-Phe [extracellular region] <=> Gly-Phe [model boundary]
- (EX_cpd15603_e): Gly-Cys [extracellular region] <=> Gly-Cys [model boundary]
- (EX_cpd15606_e): Gly-Tyr [extracellular region] <=> Gly-Tyr [model boundary]
- (EX_cpd11587_e): L-alanyl-L-glutamine [extracellular region] <=> L-alanyl-L-glutamine [model boundary]
- (EX_cpd11584_e): L-alanyl-L-histidine [extracellular region] <=> L-alanyl-L-histidine [model boundary]
- (EX_cpd15604_e): glycyl-L-leucine [extracellular region] <=> glycyl-L-leucine [model boundary]
